Tricarboxylic acid cycle in Coprobacillus cateniformis

Class: Carbohydrate metabolism. Proteins placed by automatic annotation (unreviewed entries).

Sub-pathway: isocitrate from oxaloacetate
Step 1 of 2: citrate synthase (unknown stereospecificity) (EC 2.3.3.16); citrate (Si)-synthase (EC 2.3.3.1). Genes: HMPREF9488_02808 (E7GDG5)
  oxaloacetate + acetyl-CoA + H2O = citrate + CoA + H(+) [RHEA:16845]

Not placed at a step:
Other members. Genes: HMPREF9488_00423 (E7G6N5)
